# 11 > 3 > 2 > 3 > 1 > 3 > 4

Organism: Solanum tuberosum
Source: MapMan bin assignment (Mercator4 v7, UniTato)

Genes assigned to this bin (4):
Soltu.DM.01G023010, Soltu.DM.01G023020, Soltu.DM.05G019140, Soltu.DM.01G023000

Identifier: 11.3.2.3.1.3.4
Parent bin: Chromatin organisation > post-translational histone modification > histone acetylation > HD1-type histone deacetylase activities > class-I histone deacetylase activities > HDA6 histone deacetylation complex
